Tetrahydrofolate interconversion in Pigmentiphaga aceris

Class: One-carbon metabolism. Proteins placed by automatic annotation (unreviewed entries).

Member: glycine hydroxymethyltransferase (EC 2.1.2.1). Genes: glyA (FXN63_04080, A0A5C0ASU6)
  (6R)-5,10-methylene-5,6,7,8-tetrahydrofolate + glycine + H2O = (6S)-5,6,7,8-tetrahydrofolate + L-serine [RHEA:15481]
Member: methylenetetrahydrofolate reductase (NADH) (EC 1.5.1.54); methylenetetrahydrofolate reductase [NAD(P)H] (EC 1.5.1.20). Genes: metF (FXN63_02405, A0A5C0B5W8)
  (6S)-5-methyl-5,6,7,8-tetrahydrofolate + NAD(+) = (6R)-5,10-methylene-5,6,7,8-tetrahydrofolate + NADH + H(+) [RHEA:19821]
Member: methenyltetrahydrofolate cyclohydrolase (EC 3.5.4.9); methylenetetrahydrofolate dehydrogenase (NADP(+)) (EC 1.5.1.5). Genes: folD (FXN63_08330, A0A5C0AVV7)
  (6R)-5,10-methenyltetrahydrofolate + H2O = (6R)-10-formyltetrahydrofolate + H(+) [RHEA:23700]
  (6R)-5,10-methylene-5,6,7,8-tetrahydrofolate + NADP(+) = (6R)-5,10-methenyltetrahydrofolate + NADPH [RHEA:22812]
